Spliceosome - Emydura macquarii macquarii (eastern short-necked turtle)
KEGG pathway emq03040
Organism: Emydura macquarii macquarii (eastern short-necked turtle) (Eukaryotes > Animals > Reptiles > Testudines)
Derived from the reference map by orthology, which does not show that the pathway is active here.
Only part of this genome's gene assignments is listed here.
Class: Genetic Information Processing > Transcription

## Genes
SNW1 (137143105): SNW domain-containing protein 1 [K06063]
PPIE (137143780): peptidyl-prolyl isomerase E (cyclophilin E) [K09564; EC 5.2.1.8]
PRPF19 (137148619): pre-mRNA-processing factor 19 [K10599; EC 2.3.2.27]
SNRPB (137156909): small nuclear ribonucleoprotein B and B' [K11086]
SNRPD1 (137162186): small nuclear ribonucleoprotein D1 [K11087]
SNRPA (137159095): U1 small nuclear ribonucleoprotein A [K11091]
SNRPA1 (137158053): U2 small nuclear ribonucleoprotein A' [K11092]
SNRNP70 (137155789): U1 small nuclear ribonucleoprotein 70kDa [K11093]
SNRPB2 (137164077): U2 small nuclear ribonucleoprotein B'' [K11094]
SNRPD2 (137158860): small nuclear ribonucleoprotein D2 [K11096]
SNRPE (137142428): small nuclear ribonucleoprotein E [K11097]
SNRPF (137160857): small nuclear ribonucleoprotein F [K11098]
SART1 (137150261): U4/U6.U5 tri-snRNP-associated protein 1 [K11984]
LSM3 (137150521): U6 snRNA-associated Sm-like protein LSm3 [K12622]
LSM4 (137161552): U6 snRNA-associated Sm-like protein LSm4 [K12623]
LSM5 (137162589): U6 snRNA-associated Sm-like protein LSm5 [K12624]
LSM6 (137155625): U6 snRNA-associated Sm-like protein LSm6 [K12625]
LSM7 (137158944): U6 snRNA-associated Sm-like protein LSm7 [K12626]
LSM8 (137163862): U6 snRNA-associated Sm-like protein LSm8 [K12627]
PRPF4 (137162002): U4/U6 small nuclear ribonucleoprotein PRP4 [K12662]
PPIL1 (137142213): peptidyl-prolyl cis-trans isomerase-like 1 [K12733; EC 5.2.1.8]
HNRNPA1 (137144637): heterogeneous nuclear ribonucleoprotein A1/A3 [K12741]
HNRNPA3 (137153615): heterogeneous nuclear ribonucleoprotein A1/A3 [K12741]
DDX39B (137161164): ATP-dependent RNA helicase UAP56/SUB2 [K12812; EC 5.6.2.7]
DHX16 (137141295): pre-mRNA-splicing factor ATP-dependent RNA helicase DHX16 [K12813; EC 5.6.2.6]
DHX38 (137149797): pre-mRNA-splicing factor ATP-dependent RNA helicase DHX38/PRP16 [K12815; EC 5.6.2.6]
DHX15 (137162667): pre-mRNA-splicing factor ATP-dependent RNA helicase DHX15/PRP43 [K12820; EC 5.6.2.6]
TCERG1 (137165820): transcription elongation regulator 1 [K12824]
SF3A1 (137154515): splicing factor 3A subunit 1 [K12825]
SF3A2 (137159451): splicing factor 3A subunit 2 [K12826]
SF3A3 (137143914): splicing factor 3A subunit 3 [K12827]
SF3B1 (137153520): splicing factor 3B subunit 1 [K12828]
SF3B3 (137156422): splicing factor 3B subunit 3 [K12830]
SF3B5 (137149071): splicing factor 3B subunit 5 [K12832]
SF3B6 (137150716): pre-mRNA branch site protein p14 [K12833]
DDX42 (137148342): ATP-dependent RNA helicase DDX42 [K12835; EC 5.6.2.7]
U2AF1L4 (137149462): splicing factor U2AF 35 kDa subunit [K12836]
U2AF1 (137151012): splicing factor U2AF 35 kDa subunit [K12836]
U2AF2 (137143133): splicing factor U2AF 65 kDa subunit [K12837]
SMNDC1 (137146003): survival of motor neuron-related-splicing factor 30 [K12839]
RBM17 (137144528): splicing factor 45 [K12840]
CHERP (137161885): calcium homeostasis endoplasmic reticulum protein [K12841]
PRPF3 (137167374): U4/U6 small nuclear ribonucleoprotein PRP3 [K12843]
PRPF31 (137151988): U4/U6 small nuclear ribonucleoprotein PRP31 [K12844]
SNU13 (137160770): U4/U6 small nuclear ribonucleoprotein SNU13 [K12845]
SNRNP27 (137142885): U4/U6.U5 tri-snRNP-associated protein 3 [K12846]
USP39 (137147901): U4/U6.U5 tri-snRNP-associated protein 2 [K12847]
ZMAT2 (137165595): U4/U6.U5 tri-snRNP component SNU23 [K12848]
PRPF38A (137144980): pre-mRNA-splicing factor 38A [K12849]
PRPF38B (137146815): pre-mRNA-splicing factor 38B [K12850]
EFTUD2 (137158464): 116 kDa U5 small nuclear ribonucleoprotein component [K12852]
PRPF6 (137156999): pre-mRNA-processing factor 6 [K12855]
PRPF8 (137164937): pre-mRNA-processing factor 8 [K12856]
CDC5L (137150894): pre-mRNA-splicing factor CDC5/CEF1 [K12860]
BCAS2 (137160269): pre-mRNA-splicing factor SPF27 [K12861]
CWC15 (137165818): protein CWC15 [K12863]
CTNNBL1 (137156934): beta-catenin-like protein 1 [K12864]
PQBP1 (137155914): polyglutamine-binding protein 1 [K12865]
ISY1 (137150092): pre-mRNA-splicing factor ISY1 [K12870]
AQR (137159583): intron-binding protein aquarius [K12874]
ACIN1 (137143371): apoptotic chromatin condensation inducer in the nucleus [K12875]
RBM8A (137167435): RNA-binding protein 8A [K12876]
MAGOH (137144969): protein mago nashi [K12877]
THOC1 (137152356): THO complex subunit 1 [K12878]
THOC2 (137153121): THO complex subunit 2 [K12879]
THOC3 (137145003): THO complex subunit 3 [K12880]
ALYREF (137152510): THO complex subunit 4 [K12881]
NCBP1 (137156465): nuclear cap-binding protein subunit 1 [K12882]
SRSF1 (137146619): serine/arginine-rich splicing factor 1 [K12890]
SRSF3 (137142246): serine/arginine-rich splicing factor 3 [K12892]
TRA2B (137147056): transformer-2 protein [K12897]
TRA2A (137162333): transformer-2 protein [K12897]
EIF4A3 (137143182): ATP-dependent RNA helicase [K13025; EC 5.6.2.7]
SF1 (137150176): splicing factor 1 [K13095]
137156629: RNA-binding protein FUS-like isoform X1 [K13098]
BUD13 (137164858): pre-mRNA-splicing factor CWC26 [K13106]
THOC5 (137154528): THO complex subunit 5 [K13174]
THOC6 (137164759): THO complex subunit 6 [K13175]
THOC7 (137148726): THO complex subunit 7 [K13176]
CASC3 (137148451): protein CASC3 [K14323]
YJU2 (137159737): splicing factor YJU2 [K28527]
